Protein lipoylation via exogenous pathway in Caproicibacter fermentans

Class: Protein modification. Proteins placed by automatic annotation (unreviewed entries).

Sub-pathway: protein N(6)-(lipoyl)lysine from lipoate
Step 1 of 2: lipoate--protein ligase (EC 6.3.1.20). Genes: lplA (CAFE_19480, A0A6N8I0G7)
  L-lysyl-[lipoyl-carrier protein] + (R)-lipoate + ATP = N(6)-[(R)-lipoyl]-L-lysyl-[lipoyl-carrier protein] + AMP + diphosphate + H(+) [RHEA:49288]
